DTTP biosynthesis in Tenacibaculum todarodis

Class: Pyrimidine metabolism. Proteins placed by automatic annotation (unreviewed entries).

Member: thymidylate synthase (EC 2.1.1.45). Genes: thyA (LPB136_12985, A0A1L3JM79)
  dUMP + (6R)-5,10-methylene-5,6,7,8-tetrahydrofolate = 7,8-dihydrofolate + dTMP [RHEA:12104]
